Riboflavin metabolism in unclassified Clostridiales 2 (metagenomic species pangenome msp_1487)
Subsystem of Gut microbiome atlas model msp_1487, a genome-scale metabolic model of unclassified Clostridiales 2 (metagenomic species pangenome msp_1487). It holds 4 reactions.
The model file names no subsystems; reactions are grouped by the subsystem or pathway that their identifiers have in BiGG, VMH, KEGG or MetaCyc, so a group may be only a fragment of its pathway.

reaction | equation | compartment | EC | gene rule | PMID
pyrimidine phosphatase | H2O + 5-Amino-6--5-phosphoribitylaminouracil => Phosphate + H+ + 4--1-D-Ribitylamino-5-aminouracil | cytosol | 3.1.3.- | - | -
ATP:FMN adenylyltransferase | ATP + FMN => PPi + FAD | cytosol | 2.7.7.2 | - | -
Riboflavin-5-phosphate phosphohydrolase (acid optimum) | H2O + FMN => Phosphate + H+ + Riboflavin | cytosol | 3.1.3.2 | - | -
ATP:riboflavin 5'-phosphotransferase | ATP + Riboflavin => ADP + FMN | cytosol | 2.7.1.26 | - | -